Methane metabolism - Propionibacterium australiense
KEGG pathway paus00680
Organism: Propionibacterium australiense (Prokaryotes > Bacteria > Actinomycetota > Propionibacterium)
The steps and any description are KEGG's general ones. This genome's genes are matched to them by orthology.
Class: Metabolism > Energy metabolism

Methane is metabolized principally by methanotrophs and methanogens in the global carbon cycle. Methanotrophs consume methane as the only source of carbon, while methanogens produce methane as a metabolic byproduct. Methylotrophs, which are microorganisms that can obtain energy for growth by oxidizing one-carbon compounds, such as methanol and methane, are situated between methanotrophs and methanogens. Methanogens can obtain energy for growth by converting a limited number of substrates to methane under anaerobic conditions. Three types of methanogenic pathways are known: CO2 to methane, methanol to methane, and acetate to methane. Methanogens use 2-mercaptoethanesulfonate (CoM; coenzyme M) as the terminal methyl carrier in methanogenesis and have four enzymes for CoM biosynthesis. Coenzyme B-Coenzyme M heterodisulfide reductase (Hdr), requiring for the final reaction steps of methanogenic pathway, is divided into two types: cytoplasmic HdrABC in most methanogens and membrane-bound HdrED in Methanosarcina species. In methanotrophs and methyltrophs methane is oxidized to form formaldehyde, which is at the diverging point for further oxidation to CO2 for energy source and assimilation for biosynthesis. There are three pathways that convert formaldehyde to C2 or C3 compounds: serine pathway, ribulose monophosphate pathway, and xylulose monophosphate pathway. The first two pathways are found in prokaryotes and the third is found in yeast. As a special case of methylotrophs, various amines can be used as carbon sources in trimethylamine metabolism.

## Formaldehyde assimilation, ribulose monophosphate pathway (module M00345, complete in this genome)
(1) D-Ribulose 5-phosphate + Formaldehyde <=> D-arabino-Hex-3-ulose 6-phosphate (R05338, EC 4.1.2.43). Catalysed by 3-hexulose-6-phosphate synthase: hxlA (NCTC13651_01296).
(2) D-arabino-Hex-3-ulose 6-phosphate <=> D-Fructose 6-phosphate (R05339, EC 5.3.1.27). Catalysed by 6-phospho-3-hexuloisomerase: hxlB (NCTC13651_01297).
(3) D-Fructose 6-phosphate => D-Fructose 1,6-bisphosphate. ATP + D-Fructose 6-phosphate <=> ADP + D-Fructose 1,6-bisphosphate (R00756, EC 2.7.1.11). Catalysed by 6-phosphofructokinase 1: pfkA_1 (NCTC13651_00162); 6-phosphofructokinase 2: lacC_1 (NCTC13651_02528); ATP-dependent phosphofructokinase / diphosphate-dependent phosphofructokinase: pfkA_2 (NCTC13651_01558).
(4) D-Fructose 1,6-bisphosphate <=> D-Glyceraldehyde 3-phosphate. D-Fructose 1,6-bisphosphate <=> Glycerone phosphate + D-Glyceraldehyde 3-phosphate (R01068, EC 4.1.2.13). Catalysed by fructose-bisphosphate aldolase, class I: fda (NCTC13651_00120); fructose-bisphosphate aldolase, class II: fba_1 (NCTC13651_02390), fba_2 (NCTC13651_02472), fba_3 (NCTC13651_02621).

## Serine biosynthesis, glycerate-3P => serine (module M00020, complete in this genome)
(1) 3-Phospho-D-glycerate => 3-Phosphonooxypyruvate. 3-Phospho-D-glycerate + NAD+ <=> 3-Phosphonooxypyruvate + NADH + H+ (R01513, EC 1.1.1.95). Catalysed by D-3-phosphoglycerate dehydrogenase / 2-oxoglutarate reductase: serA_1 (NCTC13651_01158), serA_2 (NCTC13651_01600).
(2) 3-Phosphonooxypyruvate => O-Phospho-L-serine. O-Phospho-L-serine + 2-Oxoglutarate <=> 3-Phosphonooxypyruvate + L-Glutamate (R04173, EC 2.6.1.52). Catalysed by phosphoserine aminotransferase: serC (NCTC13651_02206).
(3) O-Phospho-L-serine => L-Serine. O-Phospho-L-serine + H2O <=> L-Serine + Orthophosphate (R00582, EC 3.1.3.3). Catalysed by phosphoserine / homoserine phosphotransferase: NCTC13651_01174.

## Further reactions
- Glycine => L-Serine. 5,10-Methylenetetrahydrofolate + Glycine + H2O <=> Tetrahydrofolate + L-Serine (R00945, EC 2.1.2.1). Catalysed by glycine hydroxymethyltransferase: glyA_1 (NCTC13651_02376).
- 2-Phospho-D-glycerate <=> Phosphoenolpyruvate. 2-Phospho-D-glycerate <=> Phosphoenolpyruvate + H2O (R00658, EC 4.2.1.11). Catalysed by enolase 1/2/3: eno (NCTC13651_00566).
- Oxaloacetate => (S)-Malate. (S)-Malate + NAD+ <=> Oxaloacetate + NADH + H+ (R00342, EC 1.1.1.37). Catalysed by malate dehydrogenase: mdh_2 (NCTC13651_01724).
- Acetate <=> Acetyl phosphate. ATP + Acetate <=> ADP + Acetyl phosphate (R00315, EC 2.7.2.1). Catalysed by acetate kinase: ackA (NCTC13651_00088).
- Acetyl phosphate <=> Acetyl-CoA. Acetyl-CoA + Orthophosphate <=> CoA + Acetyl phosphate (R00230, EC 2.3.1.8). Catalysed by phosphate acetyltransferase: pta (NCTC13651_00087).
- (2R)-3-Sulfolactate => 3-Sulfopyruvate. (2R)-3-Sulfolactate + NAD+ <=> 3-Sulfopyruvate + NADH + H+ (R07136, EC 1.1.1.37). Catalysed by malate dehydrogenase: mdh_2.
- L-Serine => 5,10-Methylenetetrahydromethanopterin. L-Serine + 5,6,7,8-Tetrahydromethanopterin <=> 5,10-Methylenetetrahydromethanopterin + Glycine + H2O (R09099, EC 2.1.2.1). Catalysed by glycine hydroxymethyltransferase: glyA_1.
- 2-Phospho-D-glycerate <=> 3-Phospho-D-glycerate (R01518, EC 5.4.2.11). Catalysed by 2,3-bisphosphoglycerate-dependent phosphoglycerate mutase: NCTC13651_00127, gpmA_4 (NCTC13651_02400).

## Modules complete in this genome
- Serine biosynthesis, glycerate-3P => serine (M00020)
- Formaldehyde assimilation, ribulose monophosphate pathway (M00345)
